Organism: Rhodoblastus sphagnicola. Proteins placed by automatic annotation (unreviewed entries).

Member: 3-deoxy-8-phosphooctulonate synthase (EC 2.5.1.55). Genes: kdsA (CCR94_19995, A0A2S6MYS2)
  D-arabinose 5-phosphate + phosphoenolpyruvate + H2O = 3-deoxy-alpha-D-manno-2-octulosonate-8-phosphate + phosphate [RHEA:14053]

Pathway: lipopolysaccharide biosynthesis (bacterial outer membrane biogenesis) in Rhodoblastus sphagnicola.
